AGORA2 Clostridium paraputrificum ERR1022469: Pentose phosphate pathway
Organism: Clostridium paraputrificum ERR1022469
19 reactions and 56 genes.

1. Deoxyribokinase (DRBK), EC 2.7.1.15
   ATP + 2-deoxy-D-ribose -> 2-deoxy-D-ribose 5-phosphate(2-) + ADP + H+  (cytosol)
   Genes: ERR1022469.contigs.RAST.CDS.6709 or ERR1022469.contigs.RAST.CDS.3536

2. 2-Deoxy-D-ribose-5-phosphate acetaldehyde-lyase (DRPAr), EC 4.1.2.4
   2-deoxy-D-ribose 5-phosphate(2-) <-> Acetaldehyde + Glyceraldehyde 3-phosphate  (cytosol)
   Genes: ERR1022469.contigs.RAST.CDS.4838 or ERR1022469.contigs.RAST.CDS.3359

3. 2-dehydro-3-deoxy-D-gluconate-6-phosphate (EDA_R), EC 4.1.2.14
   2-Dehydro-3-deoxy-D-gluconate 6-phosphate <-> Glyceraldehyde 3-phosphate + Pyruvate  (cytosol)
   Genes: (ERR1022469.contigs.RAST.CDS.2268 or ERR1022469.contigs.RAST.CDS.4083) and (ERR1022469.contigs.RAST.CDS.4083 or ERR1022469.contigs.RAST.CDS.2268)

4. Transaldolase (TALA), EC 2.2.1.2
   Glyceraldehyde 3-phosphate + Sedoheptulose 7-phosphate <-> D-Erythrose 4-phosphate + D-Fructose 6-phosphate  (cytosol)
   Genes: ERR1022469.contigs.RAST.CDS.1009 or ERR1022469.contigs.RAST.CDS.565 or ERR1022469.contigs.RAST.CDS.6705 or ERR1022469.contigs.RAST.CDS.5462 or ERR1022469.contigs.RAST.CDS.3634 or ERR1022469.contigs.RAST.CDS.3541 or ERR1022469.contigs.RAST.CDS.5473 or ERR1022469.contigs.RAST.CDS.1452

5. Sedoheptulose 1,7-bisphosphate D-glyceraldehyde-3-phosphate-lyase (FBA3), EC 4.1.2.13
   Sedoheptulose 1,7-bisphosphate <-> Dihydroxyacetone phosphate + D-Erythrose 4-phosphate  (cytosol)
   Genes: ERR1022469.contigs.RAST.CDS.6763 or ERR1022469.contigs.RAST.CDS.3162

6. Transketolase (TKT2), EC 2.2.1.1
   D-Erythrose 4-phosphate + D-xylulose 5-phosphate(2-) <-> D-Fructose 6-phosphate + Glyceraldehyde 3-phosphate  (cytosol)
   Genes: (ERR1022469.contigs.RAST.CDS.1451 or ERR1022469.contigs.RAST.CDS.1010 or ERR1022469.contigs.RAST.CDS.3542 or ERR1022469.contigs.RAST.CDS.1447 or ERR1022469.contigs.RAST.CDS.4617) or (ERR1022469.contigs.RAST.CDS.7292 or ERR1022469.contigs.RAST.CDS.5471 or ERR1022469.contigs.RAST.CDS.5461 or ERR1022469.contigs.RAST.CDS.2204 or ERR1022469.contigs.RAST.CDS.561 or ERR1022469.contigs.RAST.CDS.6712 or ERR1022469.contigs.RAST.CDS.564) or (ERR1022469.contigs.RAST.CDS.2203 or ERR1022469.contigs.RAST.CDS.3969 or ERR1022469.contigs.RAST.CDS.5470 or ERR1022469.contigs.RAST.CDS.6711 or ERR1022469.contigs.RAST.CDS.563 or ERR1022469.contigs.RAST.CDS.5460 or ERR1022469.contigs.RAST.CDS.560)

7. Transketolase (TKT1), EC 2.2.1.1
   alpha-D-Ribose 5-phosphate + D-xylulose 5-phosphate(2-) <-> Glyceraldehyde 3-phosphate + Sedoheptulose 7-phosphate  (cytosol)
   Genes: (ERR1022469.contigs.RAST.CDS.4617 or ERR1022469.contigs.RAST.CDS.1447 or ERR1022469.contigs.RAST.CDS.3542 or ERR1022469.contigs.RAST.CDS.1010 or ERR1022469.contigs.RAST.CDS.1451) or (ERR1022469.contigs.RAST.CDS.6712 or ERR1022469.contigs.RAST.CDS.561 or ERR1022469.contigs.RAST.CDS.564 or ERR1022469.contigs.RAST.CDS.2204 or ERR1022469.contigs.RAST.CDS.5461 or ERR1022469.contigs.RAST.CDS.7292 or ERR1022469.contigs.RAST.CDS.5471) or (ERR1022469.contigs.RAST.CDS.5470 or ERR1022469.contigs.RAST.CDS.6711 or ERR1022469.contigs.RAST.CDS.2203 or ERR1022469.contigs.RAST.CDS.3969 or ERR1022469.contigs.RAST.CDS.563 or ERR1022469.contigs.RAST.CDS.560 or ERR1022469.contigs.RAST.CDS.5460)

8. ATPSedoheptulose 7-phosphate 1-phosphotransferase (PFK_3), EC 2.7.1.11
   ATP + Sedoheptulose 7-phosphate -> ADP + H+ + Sedoheptulose 1,7-bisphosphate  (cytosol)
   Genes: ERR1022469.contigs.RAST.CDS.2683 or ERR1022469.contigs.RAST.CDS.6671 or ERR1022469.contigs.RAST.CDS.7272 or ERR1022469.contigs.RAST.CDS.2228

9. 2-Deoxy-D-Ribose 1-Phosphate 1, 5-Phosphomutase Ec:5.4.2.7 (r0570)
   2-Deoxy-D-ribose 1-phosphate <-> 2-deoxy-D-ribose 5-phosphate(2-)  (cytosol)
   Genes: ERR1022469.contigs.RAST.CDS.5469 or ERR1022469.contigs.RAST.CDS.4830 or ERR1022469.contigs.RAST.CDS.5476

10. 6-Phosphogluconolactonase (PGL), EC 3.1.1.31
   6-phospho-D-glucono-1,5-lactone + H2O -> 6-Phospho-D-gluconate + H+  (cytosol)
   Genes: ERR1022469.contigs.RAST.CDS.2432

11. Phosphopentomutase (PPM), EC 5.4.2.-, 5.4.2.2, 5.4.2.7
   alpha-D-Ribose 1-phosphate <-> alpha-D-Ribose 5-phosphate  (cytosol)
   Genes: ERR1022469.contigs.RAST.CDS.4830 or ERR1022469.contigs.RAST.CDS.5469 or ERR1022469.contigs.RAST.CDS.5476

12. Phosphoribosylpyrophosphate Synthetase (PRPPS), EC 2.7.6.1
   ATP + alpha-D-Ribose 5-phosphate <-> AMP + H+ + 5-Phospho-alpha-D-ribose 1-diphosphate  (cytosol)
   Genes: ERR1022469.contigs.RAST.CDS.4160 or ERR1022469.contigs.RAST.CDS.3216 or ERR1022469.contigs.RAST.CDS.1582 or ERR1022469.contigs.RAST.CDS.3428

13. Ribose-5-Phosphate Isomerase (RPI), EC 5.3.1.6
   alpha-D-Ribose 5-phosphate <-> D-ribulose 5-phosphate(2-)  (cytosol)
   Genes: ERR1022469.contigs.RAST.CDS.1472 or (ERR1022469.contigs.RAST.CDS.1531 or ERR1022469.contigs.RAST.CDS.378)

14. Ribulose 5-Phosphate 3-Epimerase (RPE), EC 5.1.3.1
   D-ribulose 5-phosphate(2-) <-> D-xylulose 5-phosphate(2-)  (cytosol)
   Genes: ERR1022469.contigs.RAST.CDS.7367 or ERR1022469.contigs.RAST.CDS.5674 or ERR1022469.contigs.RAST.CDS.5463

15. D-Xylulose 5-phosphate D-glyceraldehyde-3-phosphate-lyase (XU5PG3PL), EC 4.1.2.22
   phosphate + D-xylulose 5-phosphate(2-) -> Acetyl phosphate + Glyceraldehyde 3-phosphate + H2O  (cytosol)
   Genes: ERR1022469.contigs.RAST.CDS.3578

16. Ribokinase (RBK), EC 2.7.1.15
   ATP + D-ribose -> ADP + H+ + alpha-D-Ribose 5-phosphate  (cytosol)
   Genes: ERR1022469.contigs.RAST.CDS.6709 or ERR1022469.contigs.RAST.CDS.3536

17. D-Ribulokinase (RBK_D), EC 2.7.1.47
   ATP + D-ribulose -> ADP + H+ + D-ribulose 5-phosphate(2-)  (cytosol)
   Genes: ERR1022469.contigs.RAST.CDS.4618

18. L-ribulokinase (L-ribulose) (RBK_L1), EC 2.7.1.16
   ATP + L-Ribulose -> ADP + H+ + L-Ribulose 5-phosphate  (cytosol)
   Genes: ERR1022469.contigs.RAST.CDS.4618

19. Xylulokinase (XYLK), EC 2.7.1.17
   ATP + D-xylulose -> ADP + H+ + D-xylulose 5-phosphate(2-)  (cytosol)
   Genes: ERR1022469.contigs.RAST.CDS.1454

Genes: ERR1022469.contigs.RAST.CDS.6709, ERR1022469.contigs.RAST.CDS.3536, ERR1022469.contigs.RAST.CDS.4838, ERR1022469.contigs.RAST.CDS.3359, ERR1022469.contigs.RAST.CDS.2268, ERR1022469.contigs.RAST.CDS.4083, ERR1022469.contigs.RAST.CDS.6763, ERR1022469.contigs.RAST.CDS.3162, ERR1022469.contigs.RAST.CDS.2683, ERR1022469.contigs.RAST.CDS.6671, ERR1022469.contigs.RAST.CDS.7272, ERR1022469.contigs.RAST.CDS.2228, ERR1022469.contigs.RAST.CDS.2432, ERR1022469.contigs.RAST.CDS.4830, ERR1022469.contigs.RAST.CDS.5469, ERR1022469.contigs.RAST.CDS.5476, ERR1022469.contigs.RAST.CDS.4160, ERR1022469.contigs.RAST.CDS.3216, ERR1022469.contigs.RAST.CDS.1582, ERR1022469.contigs.RAST.CDS.3428, ERR1022469.contigs.RAST.CDS.4618, ERR1022469.contigs.RAST.CDS.7367, ERR1022469.contigs.RAST.CDS.5674, ERR1022469.contigs.RAST.CDS.5463, ERR1022469.contigs.RAST.CDS.1472, ERR1022469.contigs.RAST.CDS.1531, ERR1022469.contigs.RAST.CDS.378, ERR1022469.contigs.RAST.CDS.1009, ERR1022469.contigs.RAST.CDS.565, ERR1022469.contigs.RAST.CDS.6705, ERR1022469.contigs.RAST.CDS.5462, ERR1022469.contigs.RAST.CDS.3634, ERR1022469.contigs.RAST.CDS.3541, ERR1022469.contigs.RAST.CDS.5473, ERR1022469.contigs.RAST.CDS.1452, ERR1022469.contigs.RAST.CDS.4617, ERR1022469.contigs.RAST.CDS.1447, ERR1022469.contigs.RAST.CDS.3542, ERR1022469.contigs.RAST.CDS.1010, ERR1022469.contigs.RAST.CDS.1451, ERR1022469.contigs.RAST.CDS.6712, ERR1022469.contigs.RAST.CDS.561, ERR1022469.contigs.RAST.CDS.564, ERR1022469.contigs.RAST.CDS.2204, ERR1022469.contigs.RAST.CDS.5461, ERR1022469.contigs.RAST.CDS.7292, ERR1022469.contigs.RAST.CDS.5471, ERR1022469.contigs.RAST.CDS.5470, ERR1022469.contigs.RAST.CDS.6711, ERR1022469.contigs.RAST.CDS.2203, ERR1022469.contigs.RAST.CDS.3969, ERR1022469.contigs.RAST.CDS.563, ERR1022469.contigs.RAST.CDS.560, ERR1022469.contigs.RAST.CDS.5460, ERR1022469.contigs.RAST.CDS.3578, ERR1022469.contigs.RAST.CDS.1454